Pyridoxine 5'-phosphate biosynthesis in Bacteroides fluxus YIT 12057

Class: Cofactor biosynthesis. Proteins placed by automatic annotation (unreviewed entries).

Sub-pathway: pyridoxine 5'-phosphate from D-erythrose 4-phosphate
Step 2 of 5: 4-phosphoerythronate dehydrogenase (EC 1.1.1.290). Genes: pdxB (HMPREF9446_03128, F3PWJ2)
  4-phospho-D-erythronate + NAD(+) = (R)-3-hydroxy-2-oxo-4-phosphooxybutanoate + NADH + H(+) [RHEA:18829]
Step 3 of 5: phosphoserine transaminase (EC 2.6.1.52). Genes: serC (HMPREF9446_03962, F3PYQ6)
  4-(phosphooxy)-L-threonine + 2-oxoglutarate = (R)-3-hydroxy-2-oxo-4-phosphooxybutanoate + L-glutamate [RHEA:16573]
  O-phospho-L-serine + 2-oxoglutarate = 3-phosphooxypyruvate + L-glutamate [RHEA:14329]
Step 5 of 5: pyridoxine 5'-phosphate synthase (EC 2.6.99.2). Genes: pdxJ (HMPREF9446_02459, F3PUI6)
  3-amino-2-oxopropyl phosphate + 1-deoxy-D-xylulose 5-phosphate = pyridoxine 5'-phosphate + phosphate + 2 H2O + H(+) [RHEA:15265]
